heptaprenyl diphosphate biosynthesis

Organism: Quercus lobata
Source: ValleyoakCyc enzyme list, placed on PMN pathways by enzyme name (computationally predicted pathway/genome database)

Identifier: PWY-5807
Pathway class: All-trans Polyprenyl Diphosphate Biosynthesis
Linked pathways: (2E,6E)-farnesyl diphosphate -> trans, trans-farnesyl diphosphate biosynthesis
Evidence in the reference record: computational

Summary (from the reference record of this pathway):
In this pathway multiple units of isopentenyl diphosphate (IPP) undergo a series of polymerizations to form a polyisoprenoid chain.

The sequential addition of isoprenyl units to (2E,6E)-farnesyl diphosphate is performed by polyprenyl diphosphate synthase enzymes such as the Escherichia coli enzyme octaprenyl diphosphate synthase.

Additional isoprenoid units are added to a maximal length that is determined by the specific enzyme. Most organisms generate polyprenyl chains of predominantly one length. Once completed, the polyprenyl chain is incorporated into other molecules, such as quinones. The enzyme that attaches the polyprenyl chain to the quinone precursor molecule does not have a preference towards a particular length. Thus, the length of the polyprenyl chain in the mature quinone molecule is determined by the predominant polyprenyl diphosphate synthase enzyme of the organism.

In most organisms there is one type of a predominant quinone, with a specific polyprenyl chain length. However, most organisms also have minor amounts of quinones with a different polyprenyl chain length.

Organisms whose main quinone contains a chain of 7 isoprenyl units include some Gram-negative bacteria (for example, the gliding bacterium Flexibacter elegans and the phototroph Allochromatium vinosum strain D), but mostly Gram-positive bacteria, such as many members of the Bacillus, Staphylococcus and Listeria genera. For a review detailing the polyprenyl chain length in different bacteria, see [PMID 7022156].

Reaction steps:
1. (2E,6E)-farnesyl diphosphate + 4 3-methylbut-3-en-1-yl diphosphate => all-trans-heptaprenyl diphosphate + 4 diphosphate (EC 2.5.1.30; TRANS-HEXAPRENYLTRANSTRANSFERASE-RXN)
   enzyme: heptaprenyl diphosphate synthase, encoded by QL08P027904, QL01P038080

Genes (2): QL08P027904, QL01P038080
